# Cationic antimicrobial peptide (CAMP) resistance - Rhodoferax ferrireducens
KEGG pathway rfr01503
Organism: Rhodoferax ferrireducens (Prokaryotes > Bacteria > Betaproteobacteria > Rhodoferax)
Derived from the reference map by orthology, which does not show that the pathway is active here.
Class: Human Diseases > Drug resistance: antimicrobial

## Interactions and regulation (reference wiring, genes placed by orthology)
  C18G peptide activates Rfer_3684 [phoQ].
  Rfer_3684 [phoQ] activates Rfer_3685 [phoP].
  Rfer_2066 [acrA] binds Rfer_2065 [acrB].
  The complex of Rfer_2066 [acrA] + Rfer_2065 [acrB] binds Rfer_2604 [tolC].
  Rfer_2000 [lpxA] activates KDO2-lipid A.

## Genes
  Rfer_3684: periplasmic sensor signal transduction histidine kinase [K07637; EC 2.7.13.3]
  Rfer_3685: two component transcriptional regulator, winged helix family [K07660]
  Rfer_3303: N-acetylmuramoyl-L-alanine amidase [K01448; EC 3.5.1.28]
  Rfer_3822: Peptidase S1C, Do [K04771; EC 3.4.21.107]
  Rfer_1739: Peptidase S1C, Do [K04771; EC 3.4.21.107]
  Rfer_0775: DSBA oxidoreductase [K03673; EC 1.8.4.15]
  Rfer_1346: peptidyl-prolyl cis-trans isomerase, cyclophilin type [K03767; EC 5.2.1.8]
  Rfer_2066: secretion protein HlyD [K03585]
  Rfer_2065: Hydrophobe/amphiphile efflux-1 HAE1 [K18138]
  Rfer_2604: Type I secretion outer membrane protein, TolC [K12340]
  Rfer_2000: acyl-[acyl-carrier-protein]--UDP-N-acetylglucosamine O-acyltransferase [K00677; EC 2.3.1.129]
